Organism: Bordetella trematum. Proteins placed by automatic annotation (unreviewed entries).

Sub-pathway: phosphatidylethanolamine from CDP-diacylglycerol
Step 2 of 2: phosphatidylserine decarboxylase (EC 4.1.1.65). Genes: psd (SAMEA3906487_03220, A0A157MBK0)
  a 1,2-diacyl-sn-glycero-3-phospho-L-serine + H(+) = a 1,2-diacyl-sn-glycero-3-phosphoethanolamine + CO2 [RHEA:20828]

Pathway: phosphatidylethanolamine biosynthesis (phospholipid metabolism) in Bordetella trematum.
